L-isoleucine biosynthesis in Methylosinus trichosporium OB3b

Class: Amino-acid biosynthesis. Proteins placed by automatic annotation (unreviewed entries).

Sub-pathway: 2-oxobutanoate from pyruvate
Step 1 of 3: (R)-citramalate synthase (EC 2.3.3.21). Genes: CQW49_16440 (A0A2D2D2R6)
  pyruvate + acetyl-CoA + H2O = (3R)-citramalate + CoA + H(+) [RHEA:19045]

Sub-pathway: L-isoleucine from 2-oxobutanoate
Step 1 of 4: acetolactate synthase (EC 2.2.1.6). Genes: CQW49_06815 (A0A2D2CY22), CQW49_06820 (A0A2D2CY54)
  2 pyruvate + H(+) = (2S)-2-acetolactate + CO2 [RHEA:25249]
Step 2 of 4: ketol-acid reductoisomerase (NADP(+)) (EC 1.1.1.86); ketol-acid reductoisomerase [NAD(P)(+)] (EC 1.1.1.383). Genes: ilvC (CQW49_06800, A0A2D2CY03)
  (2R)-2,3-dihydroxy-3-methylbutanoate + NADP(+) = (2S)-2-acetolactate + NADPH + H(+) [RHEA:22068]
  (2R,3R)-2,3-dihydroxy-3-methylpentanoate + NADP(+) = (S)-2-ethyl-2-hydroxy-3-oxobutanoate + NADPH + H(+) [RHEA:13493]
Step 3 of 4: dihydroxy-acid dehydratase (EC 4.2.1.9). Genes: ilvD (CQW49_03905, A0A2D2CWT7)
  (2R)-2,3-dihydroxy-3-methylbutanoate = 3-methyl-2-oxobutanoate + H2O [RHEA:24809]
  (2R,3R)-2,3-dihydroxy-3-methylpentanoate = (S)-3-methyl-2-oxopentanoate + H2O [RHEA:27694]
Step 4 of 4: branched-chain-amino-acid transaminase (EC 2.6.1.42). Genes: ilvE (CQW49_02780, A0A2D2CVX2)
  L-leucine + 2-oxoglutarate = 4-methyl-2-oxopentanoate + L-glutamate [RHEA:18321]
  L-isoleucine + 2-oxoglutarate = (S)-3-methyl-2-oxopentanoate + L-glutamate [RHEA:24801]
  L-valine + 2-oxoglutarate = 3-methyl-2-oxobutanoate + L-glutamate [RHEA:24813]
